Viral life cycle - HIV-1 - Erwinia rhapontici
KEGG pathway erp03250
Organism: Erwinia rhapontici (Prokaryotes > Bacteria > Enterobacteria > Erwinia)
The steps and any description are KEGG's general ones. This genome's genes are matched to them by orthology.
Class: Genetic Information Processing > Information processing in viruses

## Genes
  ppiA (LJN55_01855): peptidyl-prolyl cis-trans isomerase A (cyclophilin A) [K03767; EC 5.2.1.8]
